LPS lipid A biosynthesis in Pseudoalteromonas espejiana

Class: Bacterial outer membrane biogenesis. Proteins placed by automatic annotation (unreviewed entries).

Member: glucosamine-1-phosphate N-acetyltransferase (EC 2.3.1.157); UDP-N-acetylglucosamine diphosphorylase (EC 2.7.7.23). Genes: glmU (PES01_37540, A0A510Y0X9)
  alpha-D-glucosamine 1-phosphate + acetyl-CoA = N-acetyl-alpha-D-glucosamine 1-phosphate + CoA + H(+) [RHEA:13725]
  N-acetyl-alpha-D-glucosamine 1-phosphate + UTP + H(+) = UDP-N-acetyl-alpha-D-glucosamine + diphosphate [RHEA:13509]
Member: UDP-3-O-(3-hydroxymyristoyl)glucosamine N-acyltransferase (EC 2.3.1.191). Genes: lpxD (PES01_22030, A0A510XWI3)
  a UDP-3-O-[(3R)-3-hydroxyacyl]-alpha-D-glucosamine + a (3R)-hydroxyacyl-[ACP] = a UDP-2-N,3-O-bis[(3R)-3-hydroxyacyl]-alpha-D-glucosamine + holo-[ACP] + H(+) [RHEA:53836]
Member: lipid-A-disaccharide synthase (EC 2.4.1.182). Genes: lpxB (PES01_22120, A0A510XXV1)
  a lipid X + a UDP-2-N,3-O-bis[(3R)-3-hydroxyacyl]-alpha-D-glucosamine = a lipid A disaccharide + UDP + H(+) [RHEA:67828]
